L-leucine biosynthesis in Sphingopyxis indica

Class: Amino-acid biosynthesis. Proteins placed by automatic annotation (unreviewed entries).

Sub-pathway: L-leucine from 3-methyl-2-oxobutanoate
Step 1 of 4: 2-isopropylmalate synthase (EC 2.3.3.13). Genes: leuA (SAMN06295955_101323, A0A239DKP6)
  3-methyl-2-oxobutanoate + acetyl-CoA + H2O = (2S)-2-isopropylmalate + CoA + H(+) [RHEA:21524]
Step 2 of 4: 3-isopropylmalate dehydratase (EC 4.2.1.33). Genes: leuC (SAMN06295955_101457, A0A239DV74), leuD (SAMN06295955_101458, A0A239DWQ4), leuC (SAMN06295955_10481, A0A239GSZ2), leuD (SAMN06295955_10480, A0A239GV74)
  (2R,3S)-3-isopropylmalate = (2S)-2-isopropylmalate [RHEA:32287]
Step 3 of 4: 3-isopropylmalate dehydrogenase (EC 1.1.1.85). Genes: leuB (SAMN06295955_101707, A0A239EEE6)
  (2R,3S)-3-isopropylmalate + NAD(+) = 4-methyl-2-oxopentanoate + CO2 + NADH [RHEA:32271]
Step 4 of 4: branched-chain-amino-acid transaminase (EC 2.6.1.42). Genes: SAMN06295955_10379 (A0A239GC38)
  L-valine + 2-oxoglutarate = 3-methyl-2-oxobutanoate + L-glutamate [RHEA:24813]
  L-isoleucine + 2-oxoglutarate = (S)-3-methyl-2-oxopentanoate + L-glutamate [RHEA:24801]
  L-leucine + 2-oxoglutarate = 4-methyl-2-oxopentanoate + L-glutamate [RHEA:18321]
